EMBL GEMs Halobacillus hunanensis Marseille P3457: Glycine, serine, alanine, and threonine metabolism
Organism: Halobacillus hunanensis Marseille P3457
3 reactions and 2 genes.
The model file names no subsystems; reactions are grouped by the subsystem or pathway that their identifiers have in BiGG, VMH, KEGG or MetaCyc, so a group may be only a fragment of its pathway.

1. HSDx, EC 1.1.1.3
   L-Homoserine + NAD+ <=> L-Aspartate 4-semialdehyde + H+ + NADH  (cytosol)
   Genes: WP_079528581.1

2. L-allo-Threonine Aldolase, EC 4.1.2.5
   L-Allo-threonine => Acetaldehyde + Glycine  (cytosol)
   Genes: WP_079529006.1

3. Threonine aldolase, EC 4.1.2.5
   L-Threonine => Acetaldehyde + Glycine  (cytosol)
   Genes: WP_079529006.1